Chorismate biosynthesis in Marinobacter vulgaris

Class: Metabolic intermediate biosynthesis. Proteins placed by automatic annotation (unreviewed entries).

Sub-pathway: chorismate from D-erythrose 4-phosphate and phosphoenolpyruvate
Step 1 of 7: 3-deoxy-7-phosphoheptulonate synthase (EC 2.5.1.54). Genes: DIT71_08865 (A0A2V3ZPJ5), DIT71_01200 (A0A2V3ZPN9)
  D-erythrose 4-phosphate + phosphoenolpyruvate + H2O = 7-phospho-2-dehydro-3-deoxy-D-arabino-heptonate + phosphate [RHEA:14717]
Step 2 of 7: 3-dehydroquinate synthase (EC 4.2.3.4). Genes: aroB (DIT71_15730, A0A2V3ZVA5)
  7-phospho-2-dehydro-3-deoxy-D-arabino-heptonate = 3-dehydroquinate + phosphate [RHEA:21968]
Step 3 of 7: 3-dehydroquinate dehydratase (EC 4.2.1.10). Genes: aroQ (DIT71_01435, A0A2V3ZS82)
  3-dehydroquinate = 3-dehydroshikimate + H2O [RHEA:21096]
Step 4 of 7: shikimate dehydrogenase (NADP(+)) (EC 1.1.1.25). Genes: aroE (DIT71_05465, A0A2V3ZNU8)
  shikimate + NADP(+) = 3-dehydroshikimate + NADPH + H(+) [RHEA:17737]
Step 5 of 7: shikimate kinase (EC 2.7.1.71). Genes: aroK (DIT71_15725, A0A2V3ZHI4), aroK (DIT71_14105, A0A2V3ZHM1)
  shikimate + ATP = 3-phosphoshikimate + ADP + H(+) [RHEA:13121]
Step 6 of 7: 3-phosphoshikimate 1-carboxyvinyltransferase (EC 2.5.1.19). Genes: aroA (DIT71_06740, A0A2V3ZLE2)
  3-phosphoshikimate + phosphoenolpyruvate = 5-O-(1-carboxyvinyl)-3-phosphoshikimate + phosphate [RHEA:21256]
Step 7 of 7: chorismate synthase (EC 4.2.3.5). Genes: aroC (DIT71_08980, A0A2V3ZM11)
  5-O-(1-carboxyvinyl)-3-phosphoshikimate = chorismate + phosphate [RHEA:21020]
